A KEGG organism pathway
Organism: Neisseria weixii (Prokaryotes > Bacteria > Betaproteobacteria > Neisseria)
Derived from the reference map by orthology, which does not show that the pathway is active here.

[Reactions]
  5-Oxopentanoate <=> Glutarate. 5-Oxopentanoate + NAD+ + H2O <=> Glutarate + NADH + H+ (R02401, EC 1.2.1.20). Catalysed by succinate-semialdehyde dehydrogenase / glutarate-semialdehyde dehydrogenase: gabD (CGZ65_02700).
  L-Lysine <=> D-Lysine (R00460, EC 5.1.1.10). Catalysed by amino-acid racemase: CGZ65_10160.
  [Dihydrolipoyllysine-residue succinyltransferase] S-glutaryldihydrolipoyllysine => Glutaryl-CoA. Glutaryl-CoA + Enzyme N6-(dihydrolipoyl)lysine <=> CoA + [Dihydrolipoyllysine-residue succinyltransferase] S-glutaryldihydrolipoyllysine (R02571, EC 2.3.1.61). Catalysed by 2-oxoglutarate dehydrogenase E2 component (dihydrolipoamide succinyltransferase): CGZ65_08900.
  Enzyme N6-(dihydrolipoyl)lysine => Enzyme N6-(lipoyl)lysine. Enzyme N6-(dihydrolipoyl)lysine + NAD+ <=> Enzyme N6-(lipoyl)lysine + NADH + H+ (R07618, EC 1.8.1.4). Catalysed by dihydrolipoyl dehydrogenase: CGZ65_06405, lpdA (CGZ65_08890).
  4-Trimethylammoniobutanal => 4-Trimethylammoniobutanoate. 4-Trimethylammoniobutanal + NAD+ + H2O <=> 4-Trimethylammoniobutanoate + NADH + H+ (R03283, EC 1.2.1.3). Catalysed by aldehyde dehydrogenase (NAD+): CGZ65_08195.

The pathway described above: Lysine degradation - Neisseria weixii
KEGG pathway nwx00310
Class: Metabolism > Amino acid metabolism
